Carbon fixation in photosynthetic organisms - Gordonia alkanivorans
KEGG pathway gav00710
Organism: Gordonia alkanivorans (Prokaryotes > Bacteria > Actinomycetota > Gordonia)
Genes are placed on KEGG's reference pathway by orthology. The organism may not use every step.
Class: Metabolism > Energy metabolism

CAM (Crassulacean acid metabolism), dark (module M00168, complete in this genome)
1) Phosphoenolpyruvate + CO2 => Oxaloacetate. Orthophosphate + Oxaloacetate <=> H2O + Phosphoenolpyruvate + CO2 (R00345, EC 4.1.1.31). Catalysed by phosphoenolpyruvate carboxylase: C5O27_14630.
2) Oxaloacetate => (S)-Malate. (S)-Malate + NAD+ <=> Oxaloacetate + NADH + H+ (R00342, EC 1.1.1.37). Catalysed by malate dehydrogenase: C5O27_16870.

Reductive pentose phosphate cycle (Calvin cycle) (module M00165, partly present)
1) CO2 + D-Ribulose 1,5-bisphosphate => 3-Phospho-D-glycerate. Reaction R00024. No gene is listed for this step.
2) 3-Phospho-D-glycerate => 3-Phospho-D-glyceroyl phosphate. ATP + 3-Phospho-D-glycerate <=> ADP + 3-Phospho-D-glyceroyl phosphate (R01512, EC 2.7.2.3). Catalysed by phosphoglycerate kinase: pgk (C5O27_14615).
3) 3-Phospho-D-glyceroyl phosphate => D-Glyceraldehyde 3-phosphate. D-Glyceraldehyde 3-phosphate + Orthophosphate + NAD+ <=> 3-Phospho-D-glyceroyl phosphate + NADH + H+ (R01061, EC 1.2.1.12). Catalysed by glyceraldehyde 3-phosphate dehydrogenase (phosphorylating): gap (C5O27_14610).
4) D-Glyceraldehyde 3-phosphate <=> Glycerone phosphate (R01015, EC 5.3.1.1). Catalysed by triosephosphate isomerase (TIM): C5O27_14620.
5) D-Glyceraldehyde 3-phosphate + Glycerone phosphate => D-Fructose 1,6-bisphosphate. D-Fructose 1,6-bisphosphate <=> Glycerone phosphate + D-Glyceraldehyde 3-phosphate (R01068, EC 4.1.2.13). Catalysed by fructose-bisphosphate aldolase, class II: C5O27_07740.
6) D-Fructose 1,6-bisphosphate => D-Fructose 6-phosphate. D-Fructose 1,6-bisphosphate + H2O <=> D-Fructose 6-phosphate + Orthophosphate (R00762, EC 3.1.3.11). Catalysed by fructose-1,6-bisphosphatase II: glpX (C5O27_19535).
7) D-Fructose 6-phosphate + D-Glyceraldehyde 3-phosphate <=> D-Erythrose 4-phosphate + D-Xylulose 5-phosphate (R01067, EC 2.2.1.1). Catalysed by transketolase: C5O27_14660.
8) D-Erythrose 4-phosphate + Glycerone phosphate => Sedoheptulose 1,7-bisphosphate. Sedoheptulose 1,7-bisphosphate <=> Glycerone phosphate + D-Erythrose 4-phosphate (R01829, EC 4.1.2.13). Catalysed by fructose-bisphosphate aldolase, class II: C5O27_07740.
9) From the product of step 7: D-Erythrose 4-phosphate + D-Fructose 6-phosphate => Sedoheptulose 7-phosphate + D-Glyceraldehyde 3-phosphate. Sedoheptulose 7-phosphate + D-Glyceraldehyde 3-phosphate <=> D-Erythrose 4-phosphate + D-Fructose 6-phosphate (R08575, EC 2.2.1.2). Catalysed by transaldolase: tal (C5O27_14655).
10) From the product of step 8: Sedoheptulose 1,7-bisphosphate => Sedoheptulose 7-phosphate. Reaction R01845. No gene is listed for this step.
11) Sedoheptulose 7-phosphate + D-Glyceraldehyde 3-phosphate <=> D-Ribose 5-phosphate + D-Xylulose 5-phosphate (R01641, EC 2.2.1.1). Catalysed by transketolase: C5O27_14660.
12) D-Ribose 5-phosphate <=> D-Ribulose 5-phosphate (R01056, EC 5.3.1.6). Catalysed by ribose 5-phosphate isomerase B: C5O27_12980.
13) From the product of step 11: D-Xylulose 5-phosphate => D-Ribulose 5-phosphate. D-Ribulose 5-phosphate <=> D-Xylulose 5-phosphate (R01529, EC 5.1.3.1). Catalysed by ribulose-phosphate 3-epimerase: rpe (C5O27_14560).
14) D-Ribulose 5-phosphate => D-Ribulose 1,5-bisphosphate. Reaction R01523. No gene is listed for this step.

Further reactions
  Pyruvate => Phosphoenolpyruvate. ATP + Pyruvate + Orthophosphate <=> AMP + Phosphoenolpyruvate + Diphosphate (R00206, EC 2.7.9.1). Catalysed by pyruvate, orthophosphate dikinase: C5O27_07050.

Compounds on the reference map, across all species
H2O; CO2; Pyruvate; Oxaloacetate; L-Alanine; L-Aspartate; Phosphoenolpyruvate; D-Fructose 6-phosphate; Glycerone phosphate; D-Ribose 5-phosphate; D-Glyceraldehyde 3-phosphate; (S)-Malate; 3-Phospho-D-glycerate; D-Ribulose 5-phosphate; D-Xylulose 5-phosphate; 3-Phospho-D-glyceroyl phosphate; D-Erythrose 4-phosphate; D-Fructose 1,6-bisphosphate; Sedoheptulose 1,7-bisphosphate; D-Ribulose 1,5-bisphosphate; Sedoheptulose 7-phosphate

Modules complete in this genome
  CAM (Crassulacean acid metabolism), dark (M00168)

Related pathways
  Glycolysis / Gluconeogenesis; Phenylalanine, tyrosine and tryptophan biosynthesis; Glyoxylate and dicarboxylate metabolism; Other carbon fixation pathways
